Organism: Pseudomonas orientalis. Proteins placed by automatic annotation (unreviewed entries).

Sub-pathway: GMP from XMP (L-Gln route)
Step 1 of 1: GMP synthase (glutamine-hydrolyzing) (EC 6.3.5.2). Genes: guaA (SAMN04490197_2575, A0A1H2FJ08)
  XMP + L-glutamine + ATP + H2O = GMP + L-glutamate + AMP + diphosphate + 2 H(+) [RHEA:11680]

Pathway: GMP biosynthesis (purine metabolism) in Pseudomonas orientalis.
